# Fatty acid degradation - Clostridium innocuum
KEGG pathway ciu00071
Organism: Clostridium innocuum (Prokaryotes > Bacteria > Clostridia > Clostridium)
The steps and any description are KEGG's general ones. This genome's genes are matched to them by orthology.
Class: Metabolism > Lipid metabolism

[Reactions]
* Hexanoyl-CoA => trans-Hex-2-enoyl-CoA. Hexanoyl-CoA + FAD <=> trans-Hex-2-enoyl-CoA + FADH2 (R04751, EC 1.3.8.1). Catalysed by butyryl-CoA dehydrogenase: G4D55_11855.
* 3-Oxohexanoyl-CoA <=> Butanoyl-CoA + Acetyl-CoA. Acetyl-CoA + Butanoyl-CoA <=> CoA + 3-Oxohexanoyl-CoA (R01177, EC 2.3.1.9). Catalysed by acetyl-CoA C-acetyltransferase: G4D55_11860, G4D55_11865.
* Butanoyl-CoA => Crotonoyl-CoA. Butanoyl-CoA + FAD <=> FADH2 + Crotonoyl-CoA (R01175, EC 1.3.8.1). Catalysed by butyryl-CoA dehydrogenase: G4D55_11855.
* Acetoacetyl-CoA <=> Acetyl-CoA. 2 Acetyl-CoA <=> CoA + Acetoacetyl-CoA (R00238, EC 2.3.1.9). Catalysed by acetyl-CoA C-acetyltransferase: G4D55_11860, G4D55_11865.
* Aldehyde <=> Fatty acid. Aldehyde + NAD+ + H2O <=> Fatty acid + NADH + H+ (R00631, EC 1.2.1.3). Catalysed by aldehyde dehydrogenase (NAD+): G4D55_07445.
